Membrane bioenergetics in Streptomyces thermoautotrophicus UBT1
Subsystem of EMBL GEMs Streptomyces thermoautotrophicus UBT1, a genome-scale metabolic model of Streptomyces thermoautotrophicus UBT1. It holds 4 reactions and 5 genes.
The model file names no subsystems; reactions are grouped by the subsystem or pathway that their identifiers have in BiGG, VMH, KEGG or MetaCyc, so a group may be only a fragment of its pathway.

- FMN + H+ + NADPH => NADP+ + Flavin mononucleotide reduced in the cytosol. FMN reductase  NADPH dependent, no gene assigned.
- 2 H+ [cytosol] + 0.5 O2 [cytosol] + Menaquinol 7 [cytosol] => H2O [cytosol] + 2 H+ [extracellular space] + Menaquinone 7 [cytosol]. Menaquinol oxidase  71 protons, encoded by WP_066884826.1 and WP_067070506.1.
- H+ + NADH + Menaquinone 7 => NAD+ + Menaquinol 7 in the cytosol. NADH dehydrogenase  Menaquinone 7  no proton, encoded by WP_067068697.1.
- 2 H+ [cytosol] + Nitrate [cytosol] + Menaquinol 7 [cytosol] => H2O [cytosol] + Nitrite [cytosol] + 2 H+ [extracellular space] + Menaquinone 7 [cytosol]. Nitrate reductase, encoded by WP_067068638.1 and WP_067068642.1.

Genes: WP_066884826.1, WP_067070506.1, WP_067068697.1, WP_067068638.1, WP_067068642.1